Phosphatidylinositol phosphate biosynthesis in Ornithinimicrobium avium

Class: Phospholipid metabolism. Proteins placed by automatic annotation (unreviewed entries).

Member. Genes: DV701_03370 (A0A345NJU8)
  a CDP-1,2-diacyl-sn-glycerol + 1D-myo-inositol 3-phosphate = a 1,2-diacyl-sn-glycero-3-phospho-(1D-myo-inositol-3-phosphate) + CMP + H(+) [RHEA:60504]
  1,2-di-(9Z-octadecenoyl)-sn-glycero-3-cytidine-5'-diphosphate + 1D-myo-inositol 3-phosphate = 1,2-di-(9Z-octadecenoyl)-sn-glycero-3-phospho-(1D-myo-inositol-3-phosphate) + CMP + H(+) [RHEA:61216]
